A KEGG organism pathway
Organism: Pseudomonas kermanshahensis (Prokaryotes > Bacteria > other Gammaproteobacteria > Pseudomonas)
Genes are placed on KEGG's reference pathway by orthology. The organism may not use every step.
Only part of this genome's gene assignments is listed here.

[Reactions]
- Phosphonoacetaldehyde => Acetaldehyde. Phosphonoacetaldehyde + H2O <=> Acetaldehyde + Orthophosphate (R00747, EC 3.11.1.1). Catalysed by phosphonoacetaldehyde hydrolase: PZ739_08615.
- 2-Aminoethylphosphonate => Phosphonoacetaldehyde. 2-Aminoethylphosphonate + Pyruvate <=> Phosphonoacetaldehyde + L-Alanine (R04152, EC 2.6.1.37). Catalysed by 2-aminoethylphosphonate-pyruvate transaminase: PZ739_08620.

Name of this pathway: Phosphonate and phosphinate metabolism - Pseudomonas kermanshahensis
KEGG pathway pkm00440
Class: Metabolism > Metabolism of other amino acids
